# Lipid metabolism > lipid degradation > fatty acid degradation > glyoxylate cycle > citrate synthase

Organism: Utricularia gibba
Source: MapMan bin assignment (PLAZA 5.0)

Genes assigned to this bin (1):
- unitig_746.g26658

Identifier: 5.7.3.6.1
Parent bin: Lipid metabolism > lipid degradation > fatty acid degradation > glyoxylate cycle
